EMBL GEMs Sanguibacteroides justesenii OUH 308042: Threonine and Lysine Metabolism
Organism: Sanguibacteroides justesenii OUH 308042
9 reactions and 8 genes.
The model file names no subsystems; reactions are grouped by the subsystem or pathway that their identifiers have in BiGG, VMH, KEGG or MetaCyc, so a group may be only a fragment of its pathway.

- L-Aspartate 4-semialdehyde + NADP+ + Phosphate <-> 4-Phospho-L-aspartate + H+ + NADPH in the cytosol. Aspartate-semialdehyde dehydrogenase (EC 1.2.1.11), encoded by WP_041503430.1.
- L-Aspartate + ATP <-> 4-Phospho-L-aspartate + ADP in the cytosol. Aspartate kinase (EC 2.7.2.4), encoded by WP_041505212.1.
- L-Allo-threonine + NADP+ <-> L-2-Amino-3-oxobutanoate + H+ + NADPH in the cytosol. L-allo-threonine dehydrogenase (EC 1.1.1.381), encoded by WP_041503957.1.
- L-Aspartate 4-semialdehyde + Pyruvate -> 2,3-Dihydrodipicolinate + H+ + 2 H2O in the cytosol. Dihydrodipicolinate synthase, encoded by WP_041504740.1.
- H2O + N-Succinyl-LL-2,6-diaminoheptanedioate -> LL-2,6-Diaminoheptanedioate + Succinate in the cytosol. Succinyl-diaminopimelate desuccinylase (EC 3.5.1.18), no gene assigned.
- LL-2,6-Diaminoheptanedioate <-> Meso-2,6-Diaminoheptanedioate in the cytosol. Diaminopimelate epimerase (EC 5.1.1.7), no gene assigned.
- Meso-2,6-Diaminoheptanedioate + H+ -> CO2 + L-Lysine in the cytosol. Diaminopimelate decarboxylase (EC 4.1.1.20), encoded by WP_041504750.1.
- H2O + Succinyl-CoA + 2,3,4,5-Tetrahydrodipicolinate -> CoA + N-Succinyl-2-L-amino-6-oxoheptanedioate in the cytosol. Tetrahydrodipicolinate succinylase (EC 2.3.1.117), encoded by WP_041502973.1 or WP_052649391.1.
- H2O + O-Phospho-L-homoserine -> Phosphate + L-Threonine in the cytosol. Threonine synthase (EC 4.2.3.1), encoded by WP_041503963.1.